Polypeptide chain elongation in Vreelandella nigrificans

Class: Protein biosynthesis. Proteins placed by automatic annotation (unreviewed entries).

Other members. Genes: efp (CPA45_00065, A0A2A4HQH4)
